Aminoacyl-tRNA biosynthesis - Natrinema sp. J7-2
KEGG pathway nat00970
Organism: Natrinema sp. J7-2 (Prokaryotes > Archaea > Methanobacteriota > Natrinema)
Genes are placed on KEGG's reference pathway by orthology. The organism may not use every step.
Only part of this genome's gene assignments is listed here.
Class: Genetic Information Processing > Translation

[Reactions]
* L-Tyrosine => L-Tyrosyl-tRNA(Tyr). ATP + L-Tyrosine + tRNA(Tyr) <=> AMP + Diphosphate + L-Tyrosyl-tRNA(Tyr) (R02918, EC 6.1.1.1). Catalysed by tyrosyl-tRNA synthetase: NJ7G_1980.
* L-Alanine => L-Alanyl-tRNA. ATP + L-Alanine + tRNA(Ala) <=> AMP + Diphosphate + L-Alanyl-tRNA (R03038, EC 6.1.1.7). Catalysed by alanyl-tRNA synthetase: NJ7G_0486.
* L-Arginine => L-Arginyl-tRNA(Arg). ATP + L-Arginine + tRNA(Arg) <=> AMP + Diphosphate + L-Arginyl-tRNA(Arg) (R03646, EC 6.1.1.19). Catalysed by arginyl-tRNA synthetase: NJ7G_2182.
* L-Aspartate => L-Aspartyl-tRNA(Asn). ATP + L-Aspartate + tRNA(Asn) <=> AMP + Diphosphate + L-Aspartyl-tRNA(Asn) (R03647, EC 6.1.1.23). Catalysed by nondiscriminating aspartyl-tRNA synthetase: NJ7G_1985.
* L-Asparagine => L-Asparaginyl-tRNA(Asn). ATP + L-Asparagine + tRNA(Asn) <=> AMP + Diphosphate + L-Asparaginyl-tRNA(Asn) (R03648, EC 6.1.1.22). Catalysed by asparaginyl-tRNA synthetase: NJ7G_0656.
* L-Asparaginyl-tRNA(Asn) => L-Aspartyl-tRNA(Asn). L-Asparaginyl-tRNA(Asn) + L-Glutamate + Orthophosphate + ADP <=> L-Aspartyl-tRNA(Asn) + L-Glutamine + ATP + H2O (R04212, EC 6.3.5.6). Catalysed by aspartyl-tRNA(Asn)/glutamyl-tRNA(Gln) amidotransferase subunit A: NJ7G_2290, NJ7G_3098; aspartyl-tRNA(Asn)/glutamyl-tRNA(Gln) amidotransferase subunit B: NJ7G_3797; aspartyl-tRNA(Asn)/glutamyl-tRNA(Gln) amidotransferase subunit C: NJ7G_3097.
* L-Cysteine => L-Cysteinyl-tRNA(Cys). ATP + L-Cysteine + tRNA(Cys) <=> AMP + Diphosphate + L-Cysteinyl-tRNA(Cys) (R03650, EC 6.1.1.16). Catalysed by cysteinyl-tRNA synthetase: NJ7G_2985.
* Glutaminyl-tRNA => L-Glutamyl-tRNA(Gln). Glutaminyl-tRNA + L-Glutamate + Orthophosphate + ADP <=> L-Glutamyl-tRNA(Gln) + L-Glutamine + ATP + H2O (R03905, EC 6.3.5.7). Catalysed by aspartyl-tRNA(Asn)/glutamyl-tRNA(Gln) amidotransferase subunit A: NJ7G_2290, NJ7G_3098; aspartyl-tRNA(Asn)/glutamyl-tRNA(Gln) amidotransferase subunit B: NJ7G_3797; aspartyl-tRNA(Asn)/glutamyl-tRNA(Gln) amidotransferase subunit C: NJ7G_3097; glutamyl-tRNA(Gln) amidotransferase subunit E: NJ7G_2974; glutamyl-tRNA(Gln) amidotransferase subunit D: NJ7G_4183.
* Glycine => Glycyl-tRNA(Gly). ATP + Glycine + tRNA(Gly) <=> AMP + Diphosphate + Glycyl-tRNA(Gly) (R03654, EC 6.1.1.14). Catalysed by glycyl-tRNA synthetase: NJ7G_0407.
* L-Histidine => L-Histidyl-tRNA(His). ATP + L-Histidine + tRNA(His) <=> AMP + Diphosphate + L-Histidyl-tRNA(His) (R03655, EC 6.1.1.21). Catalysed by histidyl-tRNA synthetase: NJ7G_2633.
* L-Isoleucine => L-Isoleucyl-tRNA(Ile). ATP + L-Isoleucine + tRNA(Ile) <=> AMP + Diphosphate + L-Isoleucyl-tRNA(Ile) (R03656, EC 6.1.1.5). Catalysed by isoleucyl-tRNA synthetase: NJ7G_0544, NJ7G_0545.
* L-Leucine => L-Leucyl-tRNA. ATP + L-Leucine + tRNA(Leu) <=> AMP + Diphosphate + L-Leucyl-tRNA (R03657, EC 6.1.1.4). Catalysed by leucyl-tRNA synthetase: NJ7G_0082, NJ7G_0655, NJ7G_3696.
* L-Lysine => L-Lysyl-tRNA. ATP + L-Lysine + tRNA(Lys) <=> AMP + Diphosphate + L-Lysyl-tRNA (R03658, EC 6.1.1.6). Catalysed by lysyl-tRNA synthetase, class I: NJ7G_2643.
* L-Methionine => L-Methionyl-tRNA. ATP + L-Methionine + tRNA(Met) <=> AMP + Diphosphate + L-Methionyl-tRNA (R03659, EC 6.1.1.10). Catalysed by methionyl-tRNA synthetase: NJ7G_4193.
* L-Phenylalanine => L-Phenylalanyl-tRNA(Phe). ATP + L-Phenylalanine + tRNA(Phe) <=> AMP + Diphosphate + L-Phenylalanyl-tRNA(Phe) (R03660, EC 6.1.1.20). Catalysed by phenylalanyl-tRNA synthetase alpha chain: NJ7G_0066; phenylalanyl-tRNA synthetase beta chain: NJ7G_0067.
* L-Proline => L-Prolyl-tRNA(Pro). ATP + L-Proline + tRNA(Pro) <=> AMP + Diphosphate + L-Prolyl-tRNA(Pro) (R03661, EC 6.1.1.15). Catalysed by prolyl-tRNA synthetase: NJ7G_2608.
* L-Serine => L-Seryl-tRNA(Ser). ATP + L-Serine + tRNA(Ser) <=> AMP + Diphosphate + L-Seryl-tRNA(Ser) (R03662, EC 6.1.1.11). Catalysed by seryl-tRNA synthetase: NJ7G_0193.
* L-Threonine => L-Threonyl-tRNA(Thr). ATP + L-Threonine + tRNA(Thr) <=> AMP + Diphosphate + L-Threonyl-tRNA(Thr) (R03663, EC 6.1.1.3). Catalysed by threonyl-tRNA synthetase: NJ7G_2167, NJ7G_4262.
* L-Tryptophan => L-Tryptophanyl-tRNA(Trp). ATP + L-Tryptophan + tRNA(Trp) <=> AMP + Diphosphate + L-Tryptophanyl-tRNA(Trp) (R03664, EC 6.1.1.2). Catalysed by tryptophanyl-tRNA synthetase: NJ7G_0063.
* L-Valine => L-Valyl-tRNA(Val). ATP + L-Valine + tRNA(Val) <=> AMP + Diphosphate + L-Valyl-tRNA(Val) (R03665, EC 6.1.1.9). Catalysed by valyl-tRNA synthetase: NJ7G_2479.
* L-Aspartate => L-Aspartyl-tRNA(Asp). tRNA(Asp) + L-Aspartate + ATP <=> L-Aspartyl-tRNA(Asp) + Diphosphate + AMP (R05577, EC 6.1.1.23). Catalysed by nondiscriminating aspartyl-tRNA synthetase: NJ7G_1985.
* L-Glutamate => L-Glutamyl-tRNA(Glu). tRNA(Glu) + L-Glutamate + ATP <=> L-Glutamyl-tRNA(Glu) + Diphosphate + AMP (R05578, EC 6.1.1.17). Catalysed by glutamyl-tRNA synthetase: NJ7G_1114.
* L-Serine => L-Seryl-tRNA(Sec). ATP + L-Serine + tRNA(Sec) <=> AMP + Diphosphate + L-Seryl-tRNA(Sec) (R08218, EC 6.1.1.11). Catalysed by seryl-tRNA synthetase: NJ7G_0193.

[Other genes on the map]
* NJ7G_tRNA3: tRNA-Asp [K14221]
* NJ7G_tRNA42: tRNA-Glu [K14224]
* NJ7G_tRNA38: tRNA-Tyr [K14236]
